Pyridoxal 5'-phosphate salvage in Candidatus Accumulibacter aalborgensis

Class: Cofactor metabolism. Proteins placed by automatic annotation (unreviewed entries).

Sub-pathway: pyridoxal 5'-phosphate from pyridoxine 5'-phosphate
Step 1 of 1: pyridoxal 5'-phosphate synthase (EC 1.4.3.5). Genes: pdxH (ACCAA_810010, A0A1A8XZ21)
  pyridoxine 5'-phosphate + O2 = pyridoxal 5'-phosphate + H2O2 [RHEA:15149]
  pyridoxamine 5'-phosphate + O2 + H2O = pyridoxal 5'-phosphate + H2O2 + NH4(+) [RHEA:15817]
